Organism: Petunia axillaris
Source: MapMan bin assignment (PLAZA 5.0)

Genes assigned to this bin (1):
- Peaxi162Scf00186g00012

MapMan bin: Lipid metabolism > glycerolipid biosynthesis > cardiolipin > cardiolipin deacylase
Identifier: 5.2.8.2
Parent bin: Lipid metabolism > glycerolipid biosynthesis > cardiolipin
